thiamine salvage IV (yeast)

Organism: Zea mays CML69
Source: MaizeGDB_E2P2_CML69 E2P2 pathway table (computationally predicted pathway/genome database)

Identifier: PWY-7356
Synonyms: thiamin salvage IV (yeast)
Pathway class: Thiamine Diphosphate Salvage
Evidence in the reference record: computational

Reactions in order:
1. H2O + thiamine => H+ + 5-(2-hydroxyethyl)-4-methylthiazole + 4-amino-2-methyl-5-pyrimidinemethanol (EC 3.5.99.2; THIAMINASE-RXN)
   enzyme: aminopyrimidine aminohydrolase, encoded by Zm00020ab039160, Zm00020ab177360, Zm00020ab401710
2. ATP + 5-(2-hydroxyethyl)-4-methylthiazole => H+ + ADP + 4-methyl-5-(2-phosphooxyethyl)thiazole (EC 2.7.1.50; THIAZOLSYN3-RXN)
   enzyme: hydroxyethylthiazole kinase, encoded by Zm00020ab345930
3. 4-methyl-5-(2-phosphooxyethyl)thiazole + 4-amino-2-methyl-5-(diphosphooxymethyl)pyrimidine + H+ => thiamine phosphate + diphosphate (EC 2.5.1.3; THI-P-SYN-RXN)
   enzyme: thiamine phosphate synthase, encoded by Zm00020ab140180, Zm00020ab237850, Zm00020ab269000, Zm00020ab392750
4. thiamine phosphate + H2O => thiamine + phosphate (EC 3.1.3.100; RXNQT-4191)
   enzyme: thiamine phosphate phosphatase, encoded by Zm00020ab163040
5. thiamine + ATP => H+ + thiamine diphosphate + AMP (EC 2.7.6.2; THIAMIN-PYROPHOSPHOKINASE-RXN)
   enzyme: thiamine diphosphokinase, encoded by Zm00020ab132560, Zm00020ab143620, Zm00020ab289680, Zm00020ab314260
6. ATP + 4-amino-2-methyl-5-pyrimidinemethanol => H+ + ADP + 4-amino-2-methyl-5-(phosphooxymethyl)pyrimidine (EC 2.7.1.49; OHMETPYRKIN-RXN)
   no enzyme is linked to this step in the database
   follows step 1
7. 4-amino-2-methyl-5-(phosphooxymethyl)pyrimidine + ATP => 4-amino-2-methyl-5-(diphosphooxymethyl)pyrimidine + ADP (EC 2.7.4.7; PYRIMSYN3-RXN)
   no enzyme is linked to this step in the database

Genes (13): Zm00020ab039160, Zm00020ab177360, Zm00020ab401710, Zm00020ab345930, Zm00020ab140180, Zm00020ab237850, Zm00020ab269000, Zm00020ab392750, Zm00020ab163040, Zm00020ab132560, Zm00020ab143620, Zm00020ab289680, Zm00020ab314260
